Cell cycle organisation > DNA replication > elongation > DNA-tracking platform > PCNA sliding clamp loader complex > component RFC3
Fragaria vesca, MapMan bin assignment (PLAZA 5.0)

Identifier: 13.2.3.4.2.3
Parent bin: Cell cycle organisation > DNA replication > elongation > DNA-tracking platform > PCNA sliding clamp loader complex

Genes assigned to this bin (1):
- FvH4_2g04970
